MapMan bin: Carbohydrate metabolism > starch metabolism > biosynthesis > starch synthase activities > starch synthase (SSII)
Species: Glycine max
Database: MapMan bin assignment (MapMan store resource 533)
Identifier: 3.2.2.4.2
Parent bin: Carbohydrate metabolism > starch metabolism > biosynthesis > starch synthase activities

Genes assigned to this bin (2):
- LOC100301883 (starch synthase IIa-1)
- LOC100301884 (starch synthase IIa-2)
